Organism: Rattus norvegicus (translated from human by orthology)

Regulation collected from pathway and interaction resources:
- Foxp3 regulates transcription of [this gene product] [HTRIdb; PMID 20554955]

Target: Lipm
Identifier: D4AA61